# Non-homologous end-joining - Pandoraea fibrosis
KEGG pathway pfib03450
Organism: Pandoraea fibrosis (Prokaryotes > Bacteria > Betaproteobacteria > Pandoraea)
The steps and any description are KEGG's general ones. This genome's genes are matched to them by orthology.
Class: Genetic Information Processing > Replication and repair

Nonhomologous end joining (NHEJ) eliminates DNA double-strand breaks (DSBs) by direct ligation. NHEJ involves binding of the KU heterodimer to double-stranded DNA ends, recruitment of DNA-PKcs (MRX complex in yeast), processing of ends, and recruitment of the DNA ligase IV (LIG4)-XRCC4 complex, which brings about ligation. A recent study shows that bacteria accomplish NHEJ using just two proteins (Ku and DNA ligase), whereas eukaryotes require many factors. NHEJ repairs DSBs at all stages of the cell cycle, bringing about the ligation of two DNA DSBs without the need for sequence homology, and so is error-prone.

Genes:
PI93_003055: Ku protein [K10979]
ligD (PI93_003050): DNA ligase D [K01971; EC 6.5.1.1]
